Plant polysaccharide degradation in Clostridium polysaccharolyticum DSM 1801
Subsystem of AGORA2 Clostridium polysaccharolyticum DSM 1801, a genome-scale metabolic model of Clostridium polysaccharolyticum DSM 1801, version 2.01. It holds 7 reactions and 4 genes.

- Arabinotriose + 2 Water => 3 L-arabinose in the extracellular space. arabinotriose arabinosidase (EC 3.2.1.55), encoded by BMY85_RS14330. MetaNetX MNXR80461.
- Cellulose, chain length 500 glc_D assumed, DOI: 10.1002/anie.200460587 + 499 Water => 500 D-glucose in the extracellular space. Cellulose degradation, assumed extracellular (EC 3.2.1.21), no gene assigned.
- Water + Stachyose <=> D-Galactose + Raffinose in the cytosol. a-galactosidase (stachyose) (EC 3.2.1.22), encoded by BMY85_RS07940 or BMY85_RS13040. MetaNetX MNXR35877.
- Water + Raffinose => D-Galactose + Sucrose in the cytosol. Raffinose galactohydrolase (EC 3.2.1.22), encoded by BMY85_RS13040 or BMY85_RS07940. MetaNetX MNXR32322.
- Water + Raffinose => D-Fructose + Melibiose in the cytosol. raffinose hydrolyzing enzyme (EC 3.2.1.26), encoded by BMY85_RS11610. MetaNetX MNXR84097.
- Water + Melibiose => D-Galactose + D-glucose in the cytosol. a-galactosidase (melibiose) (EC 3.2.1.22), encoded by BMY85_RS07940 or BMY85_RS13040. MetaNetX MNXR93706.
- 527 Water + Oat spelt xylan => 528 aldehydo-D-xylose in the extracellular space. Xylan degradation, assumed extracellular (EC 3.2.1.8), no gene assigned.

Genes: BMY85_RS14330, BMY85_RS07940, BMY85_RS13040, BMY85_RS11610